Nitrate reduction (assimilation) in Gimesia fumaroli

Class: Nitrogen metabolism. Proteins placed by automatic annotation (unreviewed entries).

Other members. Genes: nasD (Enr17x_30890, A0A518ID64)
